EWSR1: predicted functional interactions
Reactome functional interaction network. Organism: Homo sapiens.

EWSR1 has a predicted functional interaction (classifier score) with ACTL6A (0.89), CCAR2 (0.92), CDK9 (0.90), CEBPA (0.91), CFL1 (0.91), CHD3 (0.94), CHD4 (0.94), CREB5 (0.91), DDX17 (0.92), DDX3X (0.91), DDX5 (0.92), DMRTB1 (0.91), EDF1 (0.91), ETS2 (0.91), ETV3 (0.91), FLI1 (0.93), FUS (0.98), GPBP1L1 (0.91), HBP1 (0.91), HINT1 (0.91), HNRNPA2B1 (0.90), HNRNPD (0.93), HNRNPUL1 (0.95), ILF2 (0.89), ILF3 (0.89), KDM5C (0.96), MED15 (0.92), MLX (0.91), MSC (0.91), NCOR1 (0.88), NONO (0.95), PQBP1 (0.94), PSPC1 (0.95), PUF60 (0.91), REST (0.94), RFX5 (0.94), RUVBL1 (0.88), SAFB (0.90), SAP30BP (0.92), SCMH1 (0.91), SFPQ (0.95), SFSWAP (0.88), SMARCA4 (0.90), SMARCC2 (0.88), SOX2 (0.89), SOX21 (0.91), SRRT (0.93), SRSF7 (0.89), TAF15 (0.98), TAF4 (0.91), TARDBP (0.94), TFE3 (0.96), TRIP4 (0.96), UBTF (0.88), USP46 (0.91), WDR5 (0.89), YAF2 (0.91), YBX1 (0.95), ZNF184 (0.91), ZNF217 (0.91), ZNF383 (0.91).